Sulfur metabolism in Erpetoichthys calabaricus

Class: Energy metabolism. Proteins placed by automatic annotation (unreviewed entries).

Member: sulfite oxidase (EC 1.8.3.1). Genes: SUOX (A0A8C4SNT6)
  sulfite + O2 + H2O = sulfate + H2O2 [RHEA:24600]
